Path2Models BMID000000141403: Arginine and proline metabolism
Organism: Burkholderia ambifaria (strain MC40-6)
72 reactions and 177 genes.
The model assigns no subsystems; reactions are grouped by the KEGG pathway of their KEGG reaction, so a group may be only a fragment of its pathway. Arrows are two-way because the pipeline did not curate directions.

- H(+) + L-glutamine zwitterion + ADP + phosphate ⇌ NH4(+) + ATP + L-glutamate in the intracellular. L-Glutamate:ammonia ligase (ADP-forming) (EC 6.3.1.2), encoded by BamMC406_2059 or BamMC406_2079 or BamMC406_2903 or BamMC406_4806 or BamMC406_4887 or MetaCyc_GH38_4883_MONOMER or MetaCyc_GH38_2117_MONOMER.
- H2O + NAD(+) + L-glutamate ⇌ H(+) + NADH(2-) + NH4(+) + 2-oxoglutarate in the intracellular. L-glutamate:NAD+ oxidoreductase (deaminating) (EC 1.4.1.2, 1.4.1.3, 1.4.1.4), encoded by BamMC406_4541 or BamMC406_0589 or BamMC406_0331 or BamMC406_5722 or MetaCyc_GH38_4618_MONOMER.
- H2O + NADP(+) + L-glutamate ⇌ H(+) + NH4(+) + 2-oxoglutarate + NADPH in the intracellular. L-Glutamate:NADP+ oxidoreductase (deaminating) (EC 1.4.1.13, 1.4.1.2, 1.4.1.3, 1.4.1.4), encoded by BamMC406_0589 or BamMC406_0331 or BamMC406_4541 or BamMC406_5722 or MetaCyc_GH38_346_MONOMER or MetaCyc_GH38_638_MONOMER.
- 2-oxoglutarate + N(2)-acetyl-L-ornithine zwitterion ⇌ 2-acetamido-5-oxopentanoate + L-glutamate in the intracellular. N2-Acetyl-L-ornithine:2-oxoglutarate aminotransferase (EC 2.6.1.11), encoded by BamMC406_1061 or BamMC406_2409 or MetaCyc_GH38_1098_MONOMER or MetaCyc_GH38_2479_MONOMER.
- H(+) + N-acetyl-L-gamma-glutamyl phosphate(3-) + NADPH ⇌ 2-acetamido-5-oxopentanoate + NADP(+) + phosphate in the intracellular. N-acetyl-L-glutamate-5-semialdehyde:NADP+ 5-oxidoreductase (phosphrylating) (EC 1.2.1.38), encoded by BamMC406_0241 or BamMC406_3121 or MetaCyc_GH38_3195_MONOMER or MetaCyc_GH38_247_MONOMER.
- 2 H2O + (S)-1-pyrroline-5-carboxylate + NADP(+) ⇌ H(+) + NADPH + L-glutamate in the intracellular. (S)-1-pyrroline-5-carboxylate:NADP+ oxidoreductase (EC 1.5.1.12), encoded by BamMC406_0112 or MetaCyc_GH38_116_MONOMER.
- H2O + L-glutamine zwitterion ⇌ NH4(+) + L-glutamate in the intracellular. L-Glutamine amidohydrolase (EC 1.4.1.13, 1.4.7.1, 3.5.1.2, 3.5.1.38, 4.3.3.6, 6.3.5.4, 6.3.5.5), encoded by BamMC406_4887 or BamMC406_2059 or BamMC406_2079 or BamMC406_2903 or BamMC406_4806 or MetaCyc_GH38_5196_MONOMER or MetaCyc_GH38_346_MONOMER or MetaCyc_GH38_1216_MONOMER or MetaCyc_GH38_1218_MONOMER or MetaCyc_GH38_4817_MONOMER or MetaCyc_GH38_4964_MONOMER or MetaCyc_GH38_345_MONOMER or MetaCyc_GH38_638_MONOMER.
- 2 H2O + (S)-1-pyrroline-5-carboxylate + NAD(+) ⇌ H(+) + NADH(2-) + L-glutamate in the intracellular. (S)-1-pyrroline-5-carboxylate:NAD+ oxidoreductase (EC 1.5.1.-, 1.5.1.12), encoded by BamMC406_0112.
- H(+) + CoA + N-acetyl-L-glutamate(2-) ⇌ acetyl-CoA(4-) + L-glutamate in the intracellular. acetyl-CoA:L-glutamate N-acetyltransferase (EC 2.1.4.1, 2.3.1.1), encoded by BamMC406_0498 or BamMC406_2066 or MetaCyc_GH38_518_MONOMER or MetaCyc_GH38_2124_MONOMER.
- H(+) + N-acetylputrescinium + CoA ⇌ putrescine + acetyl-CoA(4-) in the intracellular. acetyl-CoA:putrescine N-acetyltransferase (EC 2.3.1.57), encoded by BamMC406_3093.
- H(+) + spermidine(3+) + 5'-S-methyl-5'-thioadenosine ⇌ putrescine + S-adenosylmethioninaminium in the intracellular. S-adenosylmethioninamine:putrescine 3-aminopropyltransferase (EC 2.5.1.16), encoded by BamMC406_0561 or BamMC406_4800 or BamMC406_6267 or MetaCyc_GH38_4877_MONOMER or MetaCyc_GH38_582_MONOMER.
- H(+) + S-adenosyl-L-methionine ⇌ CO(2) + S-adenosylmethioninaminium in the intracellular. S-adenosyl-L-methionine carboxy-lyase [(5-deoxy-5-adenosyl)(3-aminopropyl)methylsulfonium-forming] (EC 4.1.1.50), encoded by BamMC406_4795 or MetaCyc_GH38_4872_MONOMER.
- H(+) + 5'-S-methyl-5'-thioadenosine + spermine(4+) ⇌ spermidine(3+) + S-adenosylmethioninaminium in the intracellular. S-adenosylmethioninamine:spermidine 3-aminopropyltransferase (EC 2.5.1.16, 2.5.1.22), encoded by BamMC406_0561 or BamMC406_4800 or BamMC406_6267.
- 2 H(+) + urea + H2O ⇌ CO(2) + 2 NH4(+) in the intracellular. Urea amidohydrolase (EC 3.5.1.5), encoded by BamMC406_0790 or BamMC406_0791 or BamMC406_0792 or MetaCyc_GH38_813_MONOMER or MetaCyc_GH38_814_MONOMER or MetaCyc_GH38_815_MONOMER.
- 2 H(+) + carbamoyl phosphate(2-) + ADP ⇌ CO(2) + NH4(+) + ATP in the intracellular. ATP:carbamate phosphotransferase (EC 2.7.2.2), encoded by BamMC406_4539 or MetaCyc_GH38_4616_MONOMER.
- H(+) + L-argininium(1+) ⇌ CO(2) + agmatinium(2+) in the intracellular. L-arginine carboxy-lyase (agmatine-forming) (EC 4.1.1.19), encoded by BamMC406_2345 or BamMC406_4861 or MetaCyc_GH38_4938_MONOMER.
- H2O + agmatinium(2+) ⇌ urea + putrescine in the intracellular. Agmatine amidinohydrolase (EC 3.5.3.11), encoded by BamMC406_4524 or BamMC406_5173 or MetaCyc_GH38_4601_MONOMER or MetaCyc_GH38_5251_MONOMER or MetaCyc_GH38_227_MONOMER.
- putrescine + pyruvate ⇌ L-alanine zwitterion + 4-ammoniobutanal in the intracellular. putrescine:pyruvate aminotransferase (EC 2.6.1.-), encoded by BamMC406_2904.
- H2O + 4-ammoniobutanal + NADP(+) ⇌ 2 H(+) + 4-aminobutanoate + NADPH in the intracellular. 4-Aminobutyraldehyde:NAD+ oxidoreductase (EC 1.2.1.3), encoded by BamMC406_0134 or BamMC406_2328 or BamMC406_5160 or BamMC406_5802 or BamMC406_6123.
- H2O + 4-ammoniobutanal + NAD(+) ⇌ 2 H(+) + NADH(2-) + 4-aminobutanoate in the intracellular. 4-aminobutanal:NAD+ 1-oxidoreductase (EC 1.2.1.-, 1.2.1.19, 1.2.1.3), encoded by BamMC406_0134 or BamMC406_2328 or BamMC406_5160 or BamMC406_5802 or BamMC406_6123.
- 4-(L-gamma-glutamylamino)butanoate + H2O ⇌ 4-aminobutanoate + L-glutamate in the intracellular. 4-(Glutamylamino)butanoate amidohydrolase (EC 3.5.1.94), encoded by MetaCyc_GH38_2139_MONOMER.
- L-ornithinium(1+) + N-acetyl-L-glutamate(2-) ⇌ N(2)-acetyl-L-ornithine zwitterion + L-glutamate in the intracellular. N2-Acetyl-L-ornithine:L-glutamate N-acetyltransferase (EC 2.3.1.35), encoded by BamMC406_0498 or BamMC406_1860 or BamMC406_6421 or MetaCyc_GH38_518_MONOMER.
- H2O + N(2)-acetyl-L-ornithine zwitterion ⇌ L-ornithinium(1+) + acetate in the intracellular. N2-Acetyl-L-ornithine amidohydrolase (EC 3.5.1.14, 3.5.1.16), encoded by BamMC406_1860 or BamMC406_6421 or BamMC406_0498 or MetaCyc_GH38_6508_MONOMER or MetaCyc_GH38_1909_MONOMER.
- H(+) + L-citrulline zwitterion + phosphate ⇌ L-ornithinium(1+) + carbamoyl phosphate(2-) in the intracellular. Carbamoyl-phosphate:L-ornithine carbamoyltransferase (EC 2.1.3.3), encoded by BamMC406_4538 or MetaCyc_GH38_4615_MONOMER or MetaCyc_GH38_2542_MONOMER or MetaCyc_GH38_1714_MONOMER or MetaCyc_GH38_2980_MONOMER.
- H2O + L-argininium(1+) ⇌ L-ornithinium(1+) + urea in the intracellular. L-Arginine amidinohydrolase (EC 3.5.3.1), encoded by BamMC406_0221 or MetaCyc_GH38_227_MONOMER.
- L-ornithinium(1+) ⇌ L-proline + NH4(+) in the intracellular. L-ornithine ammonia-lyase (cyclizing; L-proline-forming) (EC 4.3.1.12), encoded by BamMC406_0740 or BamMC406_3483 or BamMC406_3492 or BamMC406_4240 or BamMC406_4650 or BamMC406_5775 or MetaCyc_GH38_4317_MONOMER or MetaCyc_GH38_5863_MONOMER or MetaCyc_GH38_3557_MONOMER or MetaCyc_GH38_3566_MONOMER.
- H2O + 4-guanidiniumylbutanamide(1+) ⇌ 4-guanidinobutanoic acid zwitterion + NH4(+) in the intracellular. 4-Guanidinobutanamide amidohydrolase (EC 3.5.1.4), encoded by BamMC406_0202 or BamMC406_2583 or BamMC406_3449 or BamMC406_3518 or BamMC406_4547 or BamMC406_6117 or BamMC406_6261 or MetaCyc_GH38_6349_MONOMER or MetaCyc_GH38_3523_MONOMER or MetaCyc_GH38_3592_MONOMER or MetaCyc_GH38_4624_MONOMER or MetaCyc_GH38_5039_MONOMER or MetaCyc_GH38_928_MONOMER or MetaCyc_GH38_2654_MONOMER or MetaCyc_GH38_6205_MONOMER or MetaCyc_GH38_4529_MONOMER or MetaCyc_GH38_207_MONOMER.
- 2 H(+) + N(2)-(3-carboxylatopropionyl)-L-arginine(1-) + 2 H2O ⇌ N(2)-succinyl-L-ornithinate(1-) + CO(2) + 2 NH4(+) in the intracellular. N2-succinyl-L-arginine iminohydrolase (decarboxylating) (EC 2.6.1.69, 3.5.3.23), encoded by BamMC406_1065 or MetaCyc_GH38_1102_MONOMER.
- 3 H(+) + carbamoyl phosphate(2-) + 2 ADP + phosphate ⇌ CO(2) + NH4(+) + H2O + 2 ATP in the intracellular. Carbon-dioxide:ammonia ligase (ADP-forming,carbamate-phosphorylating) (EC 6.3.4.16), encoded by BamMC406_4539 or MetaCyc_GH38_1216_MONOMER or MetaCyc_GH38_1218_MONOMER.
- 3 H(+) + urea-1-carboxylate + H2O ⇌ 2 CO(2) + 2 NH4(+) in the intracellular. urea-1-carboxylate amidohydrolase (EC 3.5.1.54), encoded by MetaCyc_GH38_3020_MONOMER.
- gamma-L-glutamylputrescinium(1+) + H2O + dioxygen ⇌ gamma-glutamyl-gamma-aminobutyraldehyde + NH4(+) + hydrogen peroxide in the intracellular. R07415 (EC 1.4.3.-), encoded by BamMC406_2911 or MetaCyc_GH38_2983_MONOMER.
- H(+) + H(+) + NADH(2-) + 4-(L-gamma-glutamylamino)butanoate ⇌ gamma-glutamyl-gamma-aminobutyraldehyde + H2O + NAD(+) in the intracellular. R07417 (EC 1.2.1.-), encoded by BamMC406_2900.
- 2 H(+) + 4-(L-gamma-glutamylamino)butanoate + NADPH ⇌ gamma-glutamyl-gamma-aminobutyraldehyde + H2O + NADP(+) in the intracellular. R07418 (EC 1.2.1.-), encoded by BamMC406_2900 or MetaCyc_GH38_2972_MONOMER.
- 2 H(+) + (S)-1-pyrroline-5-carboxylate + NADPH ⇌ L-proline + NADP(+) in the intracellular. L-Proline:NADP+ 5-oxidoreductase (EC 1.5.1.2), encoded by BamMC406_0646 or BamMC406_0112 or MetaCyc_GH38_668_MONOMER.
- H(+) + H(+) + NADPH + 1-pyrroline-3-hydroxy-5-carboxylate ⇌ NADP(+) + trans-4-hydroxy-L-proline zwitterion in the intracellular. trans-4-Hydroxy-L-proline:NADP+ 5-oxidoreductase (EC 1.5.1.12, 1.5.1.2), encoded by BamMC406_0646.
- H(+) + H(+) + NADH(2-) + 1-pyrroline-3-hydroxy-5-carboxylate ⇌ NAD(+) + trans-4-hydroxy-L-proline zwitterion in the intracellular. trans-4-Hydroxy-L-proline:NAD+ 5-oxidoreductase (EC 1.5.1.12, 1.5.1.2), encoded by BamMC406_0646.
- cis-4-hydroxy-D-proline zwitterion ⇌ trans-4-hydroxy-L-proline zwitterion in the intracellular. trans-4-Hydroxy-L-proline 2-epimerase (EC 5.1.1.8), encoded by BamMC406_4031 or MetaCyc_GH38_3302_MONOMER or MetaCyc_GH38_4108_MONOMER.
- H(+) + FADH2 + 1-pyrroline-3-hydroxy-5-carboxylate ⇌ trans-4-hydroxy-L-proline zwitterion + FAD in the intracellular. trans-4-Hydroxy-L-proline:(acceptor) oxidoreductase (EC 1.5.-.-, 1.5.1.12, 1.5.99.8), encoded by BamMC406_0646.
- H(+) + H(+) + NADH(2-) + (S)-1-pyrroline-5-carboxylate ⇌ L-proline + NAD(+) in the intracellular. L-Proline:NAD+ 5-oxidoreductase (EC 1.5.1.2, 1.5.99.8), encoded by BamMC406_0646 or BamMC406_0112.
- 2 H2O + NAD(+) + 1-pyrroline-3-hydroxy-5-carboxylate ⇌ H(+) + NADH(2-) + 4-hydroxy-L-glutamate(1-) in the intracellular. L-1-Pyrroline-3-hydroxy-5-carboxylate:NAD+ oxidoreductase (EC 1.5.1.-, 1.5.1.12), encoded by BamMC406_0112 or MetaCyc_GH38_116_MONOMER.
- 2 H2O + NADP(+) + 1-pyrroline-3-hydroxy-5-carboxylate ⇌ H(+) + 4-hydroxy-L-glutamate(1-) + NADPH in the intracellular. L-1-Pyrroline-3-hydroxy-5-carboxylate:NADP+ oxidoreductase (EC 1.5.1.12), encoded by BamMC406_0112.
- H2O + L-4-hydroxyglutamate semialdehyde + NAD(+) ⇌ 2 H(+) + NADH(2-) + 4-hydroxy-L-glutamate(1-) in the intracellular. L-erythro-4-Hydroxyglutamate:NAD+ oxidoreductase (EC 1.5.1.12, 1.5.99.8), encoded by BamMC406_0112.
- 4-hydroxy-L-glutamate(1-) + oxaloacetate ⇌ D-4-hydroxy-2-oxoglutarate + D-aspartate(1-) in the intracellular. D-Aspartate:2-oxoglutarate aminotransferase (EC 2.6.1.21), encoded by BamMC406_2804.
- pyruvate + glyoxylate ⇌ D-4-hydroxy-2-oxoglutarate in the intracellular. D-4-Hydroxy-2-oxoglutarate glyoxylate-lyase (EC 4.1.1.3, 4.1.2.14, 4.1.3.16), encoded by BamMC406_0582.
- 2-oxoglutarate + 4-hydroxy-L-glutamate(1-) ⇌ L-glutamate + D-4-hydroxy-2-oxoglutarate in the intracellular. L-erythro-4-hydroxyglutamate:2-oxoglutarate aminotransferase (EC 2.6.1.1, 2.6.1.23), encoded by BamMC406_2804.
- succinate(2-) + L-glutamate ⇌ N-(3-carboxylatopropanoyl)-L-glutamate(3-) + H2O in the intracellular. N-succinyl-L-glutamate amidohydrolase (EC 3.5.1.96), encoded by BamMC406_1066 or MetaCyc_GH38_5904_MONOMER or MetaCyc_GH38_4394_MONOMER or MetaCyc_GH38_5331_MONOMER or MetaCyc_GH38_5392_MONOMER or MetaCyc_GH38_1103_MONOMER.
- 2 H(+) + NADH(2-) + N-(3-carboxylatopropanoyl)-L-glutamate(3-) ⇌ N-succinyl-L-glutamic 5-semialdehyde(2-) + H2O + NAD(+) in the intracellular. N-succinyl-L-glutamate 5-semialdehyde:NAD+ oxidoreductase (EC 1.2.1.71), encoded by BamMC406_1064 or MetaCyc_GH38_5711_MONOMER or MetaCyc_GH38_5867_MONOMER or MetaCyc_GH38_5890_MONOMER or MetaCyc_GH38_5946_MONOMER or MetaCyc_GH38_6137_MONOMER or MetaCyc_GH38_6154_MONOMER or MetaCyc_GH38_6211_MONOMER or MetaCyc_GH38_6393_MONOMER or MetaCyc_GH38_3213_MONOMER or MetaCyc_GH38_3300_MONOMER or MetaCyc_GH38_3482_MONOMER or MetaCyc_GH38_3750_MONOMER or MetaCyc_GH38_4106_MONOMER or MetaCyc_GH38_4375_MONOMER or MetaCyc_GH38_4730_MONOMER or MetaCyc_GH38_4920_MONOMER or MetaCyc_GH38_5238_MONOMER or MetaCyc_GH38_5289_MONOMER or MetaCyc_GH38_5547_MONOMER or MetaCyc_GH38_138_MONOMER or MetaCyc_GH38_1101_MONOMER or MetaCyc_GH38_1722_MONOMER or MetaCyc_GH38_2396_MONOMER or MetaCyc_GH38_2571_MONOMER or MetaCyc_GH38_2972_MONOMER or MetaCyc_GH38_3054_MONOMER.
- H2O + L-glutamic 5-semialdehyde zwitterion + NAD(+) ⇌ 2 H(+) + NADH(2-) + L-glutamate in the intracellular. L-Glutamate 5-semialdehyde:NAD+ oxidoreductase (EC 1.5.1.12), encoded by BamMC406_0112.
- ATP + L-glutamate ⇌ L-gamma-glutamyl phosphate(2-) + ADP in the intracellular. ATP:L-glutamate 5-phosphotransferase (EC 2.7.2.11), encoded by BamMC406_0512 or MetaCyc_GH38_533_MONOMER.
- H(+) + L-gamma-glutamyl phosphate(2-) + NADPH ⇌ L-glutamic 5-semialdehyde zwitterion + NADP(+) + phosphate in the intracellular. L-glutamate-5-semialdehyde:NADP+ 5-oxidoreductase (phosphorylating) (EC 1.2.1.41), encoded by BamMC406_0578 or MetaCyc_GH38_599_MONOMER.
- H(+) + H2O + (S)-1-pyrroline-5-carboxylate ⇌ L-glutamic 5-semialdehyde zwitterion in the intracellular. R03314, no gene assigned.
- 4 H2O + 2 L-citrulline zwitterion + 2 nitric oxide + 3 NADP(+) ⇌ H(+) + 4 dioxygen + 3 NADPH + 2 L-argininium(1+) in the intracellular. L-Arginine,NADPH:oxygen oxidoreductase (nitric-oxide-forming) (EC 1.14.13.165, 1.14.13.39), encoded by BamMC406_4537 or MetaCyc_GH38_5849_MONOMER or MetaCyc_GH38_248_MONOMER.
- L-argininium(1+) + fumarate(2-) ⇌ (N(omega)-L-arginino)succinate(1-) in the intracellular. 2-(Nomega-L-arginino)succinate arginine-lyase (fumarate-forming) (EC 4.3.2.1), encoded by BamMC406_2342 or BamMC406_6164 or MetaCyc_GH38_6252_MONOMER or MetaCyc_GH38_2410_MONOMER.
- H(+) + diphosphate(3-) + AMP + (N(omega)-L-arginino)succinate(1-) ⇌ L-citrulline zwitterion + ATP + L-aspartate(1-) in the intracellular. L-Citrulline:L-aspartate ligase (AMP-forming) (EC 6.3.4.5), encoded by BamMC406_3596 or MetaCyc_GH38_3671_MONOMER.
- H2O + L-argininium(1+) ⇌ NH4(+) + L-citrulline zwitterion in the intracellular. L-Arginine iminohydrolase (EC 3.5.3.15, 3.5.3.6), encoded by BamMC406_4537 or MetaCyc_GH38_4614_MONOMER.
- H2O + N-acetyl-L-citrullinate ⇌ L-citrulline zwitterion + acetate in the intracellular. N-acetyl-L-citrulline amidohydrolase (EC 3.5.1.16, 3.5.1.-), encoded by BamMC406_1860 or BamMC406_6421 or MetaCyc_GH38_6508_MONOMER or MetaCyc_GH38_1909_MONOMER.
- putrescine + acetate ⇌ N-acetylputrescinium + H2O in the intracellular. N-Acetylputrescine acetylhydrolase (EC 3.5.1.62), encoded by BamMC406_3093.
- H(+) + 2 H2O + 2 L-citrulline zwitterion + 2 nitric oxide + NADP(+) ⇌ 2 H(+) + 2 N(omega)-hydroxyarginine + 2 dioxygen + NADPH in the intracellular. N-(omega)-Hydroxyarginine,NADPH:oxygen oxidoreductase (nitric-oxide-forming) (EC 1.14.13.165, 1.14.13.39), encoded by MetaCyc_GH38_5849_MONOMER or MetaCyc_GH38_248_MONOMER.
- H(+) + dioxygen + NADPH + L-argininium(1+) ⇌ H(+) + N(omega)-hydroxyarginine + H2O + NADP(+) in the intracellular. L-Arginine,NADPH:oxygen oxidoreductase (N-(omega)-hydroxyarginine-forming) (EC 1.14.13.165, 1.14.13.39), encoded by MetaCyc_GH38_5849_MONOMER or MetaCyc_GH38_248_MONOMER.
- H2O + D-nopalinate(1-) + NADP(+) ⇌ H(+) + 2-oxoglutarate + NADPH + L-argininium(1+) in the intracellular. N2-(D-1,3-dicarboxypropyl)-L-arginine:NADP+ oxidoreductase (L-arginine-forming) (EC 1.5.1.19), encoded by MetaCyc_GH38_3606_MONOMER.
- N(2)-succinyl-L-ornithinate(1-) + 2-oxoglutarate ⇌ N-succinyl-L-glutamic 5-semialdehyde(2-) + L-glutamate in the intracellular. N2-succinyl-L-ornithine:2-oxoglutarate 5-aminotransferase (EC 2.6.1.81), encoded by MetaCyc_GH38_1098_MONOMER.
- H(+) + gamma-L-glutamylputrescinium(1+) + ADP + phosphate ⇌ putrescine + ATP + L-glutamate in the intracellular. glutamate putrescine ligase (EC 6.3.1.11), encoded by MetaCyc_GH38_2138_MONOMER or MetaCyc_GH38_2975_MONOMER.
- H(+) + CoA + N(2)-(3-carboxylatopropionyl)-L-arginine(1-) ⇌ L-argininium(1+) + succinyl-CoA(5-) in the intracellular. succinyl-CoA:L-arginine N2-succinyltransferase (EC 2.3.1.109), encoded by BamMC406_1062 or BamMC406_1063.
- H(+) + creatinine + H2O ⇌ NH4(+) + N-methylhydantoin in the intracellular. Creatinine iminohydrolase (EC 3.5.4.1, 3.5.4.21), encoded by BamMC406_4219.
- H(+) + 4-hydroxy-1-pyrroline-2-carboxylate + H2O ⇌ NH4(+) + 2,5-dioxopentanoate in the intracellular. 1-Pyrroline-4-hydroxy-2-carboxylate aminohydrolase (decyclizing) (EC 3.5.4.22), no gene assigned.
- 2 H(+) + NADH(2-) + 4-acetamidobutanoate ⇌ 4-acetamidobutanal + H2O + NAD(+) in the intracellular. N4-Acetylaminobutanal:NAD+ oxidoreductase (EC 1.2.1.3), encoded by BamMC406_0134 or BamMC406_2328 or BamMC406_5160 or BamMC406_5802 or BamMC406_6123 or MetaCyc_GH38_5711_MONOMER or MetaCyc_GH38_5867_MONOMER or MetaCyc_GH38_5890_MONOMER or MetaCyc_GH38_5946_MONOMER or MetaCyc_GH38_6137_MONOMER or MetaCyc_GH38_6154_MONOMER or MetaCyc_GH38_6211_MONOMER or MetaCyc_GH38_6393_MONOMER or MetaCyc_GH38_3213_MONOMER or MetaCyc_GH38_3300_MONOMER or MetaCyc_GH38_3482_MONOMER or MetaCyc_GH38_3750_MONOMER or MetaCyc_GH38_4106_MONOMER or MetaCyc_GH38_4375_MONOMER or MetaCyc_GH38_4730_MONOMER or MetaCyc_GH38_4920_MONOMER or MetaCyc_GH38_5238_MONOMER or MetaCyc_GH38_5289_MONOMER or MetaCyc_GH38_5547_MONOMER or MetaCyc_GH38_138_MONOMER or MetaCyc_GH38_1722_MONOMER or MetaCyc_GH38_2396_MONOMER or MetaCyc_GH38_2571_MONOMER or MetaCyc_GH38_2972_MONOMER or MetaCyc_GH38_3054_MONOMER or MetaCyc_GH38_3450_MONOMER.
- H(+) + AH2 + (S)-1-pyrroline-5-carboxylate ⇌ L-proline + an oxidized electron acceptor in the intracellular. L-proline:(acceptor) oxidoreductase (EC 1.5.99.8), encoded by BamMC406_0112 or BamMC406_0646 or MetaCyc_GH38_116_MONOMER.
- H2O + a peptide ⇌ L-proline + a peptide in the intracellular. R00135 (EC 3.4.11.5), encoded by BamMC406_4009 or BamMC406_5896.
- D-proline zwitterion ⇌ L-proline in the intracellular. proline racemase (EC 5.1.1.4), encoded by BamMC406_4243 or MetaCyc_GH38_3299_MONOMER or MetaCyc_GH38_4320_MONOMER.
- H2O + creatine zwitterion ⇌ urea + sarcosine in the intracellular. Creatine amidinohydrolase (EC 3.5.3.3), no gene assigned.
- ATP + N-acetyl-L-glutamate(2-) ⇌ N-acetyl-L-gamma-glutamyl phosphate(3-) + ADP in the intracellular. ATP:N-acetyl-L-glutamate 5-phosphotransferase (EC 2.7.2.8), encoded by BamMC406_3005 or MetaCyc_GH38_3077_MONOMER.
- creatinine + H2O ⇌ creatine zwitterion in the intracellular. Creatinine amidohydrolase (EC 3.5.2.10), encoded by MetaCyc_GH38_3864_MONOMER.